MapMan bin: RNA processing > pre-RNA splicing > spliceosome-associated non-snRNP factor activities > splicing factor (RSZ32/33)
Species: Beta vulgaris subsp. vulgaris
Database: MapMan bin assignment (MapMan store resource 534)
Identifier: 16.1.4.6
Parent bin: RNA processing > pre-RNA splicing > spliceosome-associated non-snRNP factor activities

Genes assigned to this bin (1):
- bv2_036730_ohgg
